Organism: Vibrio hangzhouensis. Proteins placed by automatic annotation (unreviewed entries).

Sub-pathway: prephenate from chorismate
Step 1 of 1: chorismate mutase (EC 5.4.99.5); prephenate dehydrogenase (EC 1.3.1.12). Genes: SAMN04488244_107157 (A0A1H5XPN6)
  chorismate = prephenate [RHEA:13897]
  prephenate + NAD(+) = 3-(4-hydroxyphenyl)pyruvate + CO2 + NADH [RHEA:13869]
Step 1 of 1: chorismate mutase (EC 5.4.99.5); prephenate dehydratase (EC 4.2.1.51). Genes: SAMN04488244_107164 (A0A1H5XR66)
  chorismate = prephenate [RHEA:13897]
  prephenate + H(+) = 3-phenylpyruvate + CO2 + H2O [RHEA:21648]

Pathway: prephenate biosynthesis (metabolic intermediate biosynthesis) in Vibrio hangzhouensis.
